Pathway: Alanine, aspartate and glutamate metabolism - Shigella dysenteriae 1617 (serotype 1)
KEGG pathway sdz00250
Organism: Shigella dysenteriae 1617 (serotype 1) (Prokaryotes > Bacteria > Enterobacteria > Shigella)
The steps and any description are KEGG's general ones. This genome's genes are matched to them by orthology.
Class: Metabolism > Amino acid metabolism

[GABA (gamma-Aminobutyrate) shunt (module M00027, partly present)]
1. L-Glutamate => 4-Aminobutanoate. L-Glutamate <=> 4-Aminobutanoate + CO2 (R00261, EC 4.1.1.15). Catalysed by glutamate decarboxylase: Asd1617_02167, Asd1617_04660.
2. 4-Aminobutanoate <=> Succinate semialdehyde. 4-Aminobutanoate + 2-Oxoglutarate <=> Succinate semialdehyde + L-Glutamate (R01648, EC 2.6.1.19). Catalysed by 4-aminobutyrate aminotransferase: Asd1617_02615; 4-aminobutyrate aminotransferase / (S)-3-amino-2-methylpropionate transaminase / 5-aminovalerate transaminase: Asd1617_03832.
3. Succinate semialdehyde => Succinate. Succinate semialdehyde + NAD+ + H2O <=> Succinate + NADH + H+ (R00713, EC 1.2.1.16, 1.2.1.24). Catalysed by succinate-semialdehyde dehydrogenase: Asd1617_02185. Alternatively: Succinate semialdehyde + NADP+ + H2O <=> Succinate + NADPH + H+ (R00714, EC 1.2.1.16). Catalysed by succinate-semialdehyde dehydrogenase: Asd1617_02185.

[Further reactions]
  L-Glutamate <=> Ammonia + 2-Oxoglutarate. L-Glutamate + NADP+ + H2O <=> 2-Oxoglutarate + Ammonia + NADPH + H+ (R00248, EC 1.4.1.13, 1.4.1.4). Catalysed by glutamate dehydrogenase (NADP+): Asd1617_02024; glutamate synthase (NADPH) large chain: Asd1617_04504.
  L-Glutamine + 2-Oxoglutarate => L-Glutamate. 2 L-Glutamate + NADP+ <=> L-Glutamine + 2-Oxoglutarate + NADPH + H+ (R00114, EC 1.4.1.13). Catalysed by glutamate synthase (NADPH) large chain: Asd1617_04504.
  L-Glutamate => L-Glutamine. ATP + L-Glutamate + Ammonia <=> ADP + Orthophosphate + L-Glutamine (R00253, EC 6.3.1.2). Catalysed by glutamine synthetase: Asd1617_05093.
  L-Glutamine => Ammonia + L-Glutamate. L-Glutamine + H2O <=> L-Glutamate + Ammonia (R00256, EC 3.5.1.2, 6.3.5.5). Catalysed by glutaminase: Asd1617_02184, Asd1617_00562; carbamoyl-phosphate synthase large subunit: Asd1617_00060; carbamoyl-phosphate synthase small subunit: Asd1617_00059.
  L-Glutamine => Carbamoyl phosphate. 2 ATP + L-Glutamine + HCO3- + H2O <=> 2 ADP + Orthophosphate + L-Glutamate + Carbamoyl phosphate (R00575, EC 6.3.5.5). Catalysed by carbamoyl-phosphate synthase large subunit: Asd1617_00060; carbamoyl-phosphate synthase small subunit: Asd1617_00059.
  2-Oxoglutaramate => 2-Oxoglutarate. 2-Oxoglutaramate + H2O <=> 2-Oxoglutarate + Ammonia (R00269, EC 3.5.1.3). Catalysed by omega-amidase: Asd1617_00295.
  L-Glutamine => D-Glucosamine 6-phosphate. L-Glutamine + D-Fructose 6-phosphate <=> L-Glutamate + D-Glucosamine 6-phosphate (R00768, EC 2.6.1.16). Catalysed by glutamine---fructose-6-phosphate transaminase (isomerizing): Asd1617_05257.
  L-Glutamine => 5-Phosphoribosylamine. 5-Phosphoribosylamine + Diphosphate + L-Glutamate <=> L-Glutamine + 5-Phospho-alpha-D-ribose 1-diphosphate + H2O (R01072, EC 2.4.2.14). Catalysed by amidophosphoribosyltransferase: Asd1617_03383.
  (S)-1-Pyrroline-5-carboxylate <=> L-Glutamate. (S)-1-Pyrroline-5-carboxylate + NAD+ + 2 H2O <=> L-Glutamate + NADH + H+ (R00707, EC 1.2.1.88). Catalysed by RHH-type transcriptional regulator, proline utilization regulon repressor / proline dehydrogenase / delta 1-pyrroline-5-carboxylate dehydrogenase: Asd1617_01254.
  (S)-1-Pyrroline-5-carboxylate <=> L-Glutamate. (S)-1-Pyrroline-5-carboxylate + NADP+ + 2 H2O <=> L-Glutamate + NADPH + H+ (R00708, EC 1.2.1.88). Catalysed by RHH-type transcriptional regulator, proline utilization regulon repressor / proline dehydrogenase / delta 1-pyrroline-5-carboxylate dehydrogenase: Asd1617_01254.
  L-Alanine <=> Pyruvate. L-Alanine + 2-Oxoglutarate <=> Pyruvate + L-Glutamate (R00258, EC 2.6.1.2). Catalysed by alanine-synthesizing transaminase: Asd1617_03353.
  2-Oxosuccinamate => Oxaloacetate. 2-Oxosuccinamate + H2O <=> Oxaloacetate + Ammonia (R00348, EC 3.5.1.3). Catalysed by omega-amidase: Asd1617_00295.
  L-Aspartate <=> Oxaloacetate. L-Aspartate + 2-Oxoglutarate <=> Oxaloacetate + L-Glutamate (R00355, EC 2.6.1.1). Catalysed by aspartate aminotransferase: Asd1617_03139.
  L-Aspartate => Oxaloacetate. L-Aspartate + H2O + Oxygen <=> Oxaloacetate + Ammonia + Hydrogen peroxide (R00357, EC 1.4.3.16). Catalysed by L-aspartate oxidase: Asd1617_03790.
  L-Aspartate => L-Asparagine. ATP + L-Aspartate + Ammonia <=> AMP + Diphosphate + L-Asparagine (R00483, EC 6.3.1.1). Catalysed by aspartate--ammonia ligase: Asd1617_05241.
  L-Asparagine => L-Aspartate. L-Asparagine + H2O <=> L-Aspartate + Ammonia (R00485, EC 3.5.1.1). Catalysed by L-asparaginase: Asd1617_04161, Asd1617_02011; L-asparaginase / beta-aspartyl-peptidase: Asd1617_00948.
  L-Aspartate => Fumarate. L-Aspartate <=> Fumarate + Ammonia (R00490, EC 4.3.1.1). Catalysed by aspartate ammonia-lyase: Asd1617_05828.
  L-Aspartate <=> L-Asparagine. ATP + L-Aspartate + L-Glutamine + H2O <=> AMP + Diphosphate + L-Asparagine + L-Glutamate (R00578, EC 6.3.5.4). Catalysed by asparagine synthase (glutamine-hydrolysing): Asd1617_00764.
  L-Aspartate => N6-(1,2-Dicarboxyethyl)-AMP. GTP + IMP + L-Aspartate <=> GDP + Orthophosphate + N6-(1,2-Dicarboxyethyl)-AMP (R01135, EC 6.3.4.4). Catalysed by adenylosuccinate synthase: Asd1617_05790.
  N6-(1,2-Dicarboxyethyl)-AMP => Fumarate. N6-(1,2-Dicarboxyethyl)-AMP <=> Fumarate + AMP (R01083, EC 4.3.2.2). Catalysed by adenylosuccinate lyase: Asd1617_02721.
  L-Aspartate => N-Carbamoyl-L-aspartate. Carbamoyl phosphate + L-Aspartate <=> Orthophosphate + N-Carbamoyl-L-aspartate (R01397, EC 2.1.3.2). Catalysed by aspartate carbamoyltransferase catalytic subunit: Asd1617_05596; aspartate carbamoyltransferase regulatory subunit: Asd1617_05595.
  L-Aspartate => N-(L-Arginino)succinate. ATP + L-Citrulline + L-Aspartate <=> AMP + Diphosphate + N-(L-Arginino)succinate (R01954, EC 6.3.4.5). Catalysed by argininosuccinate synthase: Asd1617_04459.
  N-(L-Arginino)succinate => Fumarate. N-(L-Arginino)succinate <=> Fumarate + L-Arginine (R01086, EC 4.3.2.1). Catalysed by argininosuccinate lyase: Asd1617_04988.

[Compounds on the reference map, across all species]
Ammonia; Pyruvate; L-Glutamate; 2-Oxoglutarate; Oxaloacetate; L-Alanine; Succinate; L-Aspartate; L-Glutamine; Fumarate; L-Asparagine; Citrate; Carbamoyl phosphate; Succinate semialdehyde; 4-Aminobutanoate; D-Glucosamine 6-phosphate; D-Aspartate; N-Carbamoyl-L-aspartate; 2-Oxoglutaramate; N-Acetyl-L-aspartate; 2-Oxosuccinamate; 5-Phosphoribosylamine; N-(L-Arginino)succinate; N6-(1,2-Dicarboxyethyl)-AMP; (S)-1-Pyrroline-5-carboxylate; N-Acetylaspartylglutamate; beta-Citryl-L-glutamate; N-Acetylaspartylglutamylglutamate

[Related pathways]
  Glycolysis / Gluconeogenesis; Citrate cycle (TCA cycle); Arginine biosynthesis; Purine metabolism; Pyrimidine metabolism; Glycine, serine and threonine metabolism; Monobactam biosynthesis; Lysine biosynthesis; Arginine and proline metabolism; Histidine metabolism; beta-Alanine metabolism; Cyanoamino acid metabolism; D-Amino acid metabolism; Glutathione metabolism; Amino sugar and nucleotide sugar metabolism; Pyruvate metabolism; Glyoxylate and dicarboxylate metabolism; Butanoate metabolism; C5-Branched dibasic acid metabolism; Nicotinate and nicotinamide metabolism; Pantothenate and CoA biosynthesis; Porphyrin metabolism; Nitrogen metabolism
